Organism: Saccharum spontaneum
Source: MapMan bin assignment (PLAZA 5.0)

Genes assigned to this bin (2):
- Sspon.04G0018430-2B
- Sspon.04G0018430-3C

MapMan bin: Protein biosynthesis > translation initiation > Pre-Initiation Complex (PIC) module > eIF2 Met-tRNA binding factor activity > eIF2-GTP hydrolysis activating factor (eIF5)
Identifier: 17.4.1.2.2
Parent bin: Protein biosynthesis > translation initiation > Pre-Initiation Complex (PIC) module > eIF2 Met-tRNA binding factor activity
